Biosynthesis of secondary metabolites in Saccharomyces eubayanus (part 2 of 6)
Subsystem of ecModel_batch_curated (Yeast-Species-GEMs, ec_Saccharomyces_eubayanus_GEM), a genome-scale metabolic model of Saccharomyces eubayanus. It holds 846 reactions and 267 genes.

- inosine + phosphate + 2.3343e-06 prot_A0A0L8REN9 → alpha-D-ribose 1-phosphate(2-) + hypoxanthine in the cytoplasm. inosine phosphorylase (No1), encoded by A0A0L8REN9_SACEU.
- 2.851e-06 prot_A0A0L8RMP7 + pmet_r_1049_REV → D-xylulose 5-phosphate + ribose-5-phosphate in the cytoplasm. transketolase 1 (reversible) (No2), encoded by A0A0L8RMP7_SACEU.
- D-mannose 6-phosphate + 2.775e-05 prot_A0A0L8RJX3 → D-mannose 1-phosphate in the cytoplasm. phosphomannomutase (reversible) (No1), encoded by A0A0L8RJX3_SACEU.
- D-mannose 1-phosphate + GTP + H+ → diphosphate + GDP-alpha-D-mannose in the cytoplasm. mannose-1-phosphate guanylyltransferase (EC 2.7.7.13), encoded by A0A0L8RLI9_SACEU.
- D-mannose 1-phosphate + 6.3131e-05 prot_A0A0L8RJX3 → D-mannose 6-phosphate in the cytoplasm. phosphomannomutase (No1), encoded by A0A0L8RJX3_SACEU.
- pmet_r_0886 + 7.7809e-07 prot_A0A0L8RK73 → ADP + D-fructose 1,6-bisphosphate + H+ in the cytoplasm. phosphofructokinase (No2), encoded by A0A0L8RK73_SACEU.
- 2.851e-06 prot_A0A0L8RMP7 + pmet_r_1050 → D-fructose 6-phosphate + glyceraldehyde 3-phosphate in the cytoplasm. transketolase 2 (No2), encoded by A0A0L8RMP7_SACEU.
- 5.2411e-07 prot_A0A0L8RFH9 + pmet_r_0893_REV → 3-phosphonato-D-glycerate(3-) in the cytoplasm. phosphoglycerate mutase (reversible) (No2), encoded by A0A0L8RFH9_SACEU.
- ADP + H+ + phosphoenolpyruvate → pmet_r_0962 in the cytoplasm. pyruvate kinase (arm), encoded by A0A0L8RPI4_SACEU or A0A0L8RBL2_SACEU.
- pmet_r_0962 + 1.1973e-06 prot_A0A0L8RPI4 → ATP + pyruvate in the cytoplasm. pyruvate kinase (No1), encoded by A0A0L8RPI4_SACEU.
- pmet_r_0962 + 1.1973e-06 prot_A0A0L8RBL2 → ATP + pyruvate in the cytoplasm. pyruvate kinase (No2), encoded by A0A0L8RBL2_SACEU.
- H+ + NADH + oxaloacetate + 6.101e-08 prot_A0A0L8RHN1 → (S)-malate + NAD in the cytoplasm. malate dehydrogenase, cytoplasmic (reversible) (No1), encoded by A0A0L8RHN1_SACEU.
- (S)-malate → fumarate + H2O in the cytoplasm. fumarase, cytoplasmic (reversible) (EC 4.2.1.2), encoded by A0A0L8R9F5_SACEU.
- fumarate + H2O → (S)-malate in the cytoplasm. fumarase, cytoplasmic (EC 4.2.1.2), encoded by A0A0L8R9F5_SACEU.
- (S)-malate + NAD + 1.5432e-05 prot_A0A0L8RHN1 → H+ + NADH + oxaloacetate in the cytoplasm. malate dehydrogenase, cytoplasmic (No1), encoded by A0A0L8RHN1_SACEU.
- AMP + fumarate → adenylo-succinate in the cytoplasm. adenylosuccinate lyase (reversible) (EC 4.3.2.2), encoded by A0A0L8RFN2_SACEU.
- adenylo-succinate → AMP + fumarate in the cytoplasm. adenylosuccinate lyase (EC 4.3.2.2), encoded by A0A0L8RFN2_SACEU.
- fumarate + L-arginine → (N(omega)-L-arginino)succinic acid in the cytoplasm. argininosuccinate lyase (reversible) (EC 4.3.2.1), encoded by A0A0L8RI93_SACEU or A0A0L8RIS7_SACEU.
- (N(omega)-L-arginino)succinic acid → fumarate + L-arginine in the cytoplasm. argininosuccinate lyase (EC 4.3.2.1), encoded by A0A0L8RI93_SACEU or A0A0L8RIS7_SACEU.
- H2O + L-arginine + 5.1728e-07 prot_A0A0L8R9T4 → ornithine + urea in the cytoplasm. arginase (No1), encoded by A0A0L8R9T4_SACEU.
- carbamoyl phosphate + ornithine → H+ + L-citrulline + phosphate in the cytoplasm. ornithine carbamoyltransferase (EC 2.1.3.3), encoded by A0A0L8RGL3_SACEU.
- ATP + L-aspartate + L-citrulline → (N(omega)-L-arginino)succinic acid + AMP + diphosphate + H+ in the cytoplasm. argininosuccinate synthase (EC 6.3.4.5), encoded by A0A0L8RIK0_SACEU.
- (N(omega)-L-arginino)succinic acid + AMP + diphosphate + H+ → ATP + L-aspartate + L-citrulline in the cytoplasm. argininosuccinate synthase (reversible) (EC 6.3.4.5), encoded by A0A0L8RIK0_SACEU.
- ATP + H2O + L-aspartate + L-glutamine → AMP + diphosphate + H+ + L-asparagine + L-glutamate in the cytoplasm. asparagine synthase (glutamine-hydrolysing) (EC 6.3.5.4), encoded by A0A0L8RJD0_SACEU or A0A0L8RJD0_SACEU.
- H2O + L-asparagine → ammonium + L-aspartate in the cytoplasm. L-asparaginase (EC 3.5.1.1), encoded by A0A0L8RPD7_SACEU.
- ATP + L-aspartate + phosphoribosyl-carboxy-aminoimidazole → 5'-phosphoribosyl-4-(N-succinocarboxamide)-5-aminoimidazole + ADP + H+ + phosphate in the cytoplasm. phosphoribosyl amino imidazolesuccinocarbozamide synthetase (EC 6.3.2.6), encoded by A0A0L8RPJ8_SACEU.
- 5'-phosphoribosyl-4-(N-succinocarboxamide)-5-aminoimidazole → AICAR + fumarate in the cytoplasm. adenylosuccinate lyase (AICAR) (EC 4.3.2.2), encoded by A0A0L8RFN2_SACEU.
- ATP + L-aspartate + 1.2237e-06 prot_A0A0L8RLG6 → 4-phospho-L-aspartate + ADP in the cytoplasm. aspartate kinase (No1), encoded by A0A0L8RLG6_SACEU.
- 4-phospho-L-aspartate + H+ + NADPH → L-aspartate 4-semialdehyde + NADP(+) + phosphate in the cytoplasm. aspartate-semialdehyde dehydrogenase (EC 1.2.1.11), encoded by A0A0L8RNF4_SACEU.
- H+ + L-aspartate 4-semialdehyde + NADH + 1.2302e-05 prot_A0A0L8RGY3 → L-homoserine + NAD in the cytoplasm. homoserine dehydrogenase (NADH) (No1), encoded by A0A0L8RGY3_SACEU.
- ATP + L-homoserine → ADP + H+ + O-phospho-L-homoserine in the cytoplasm. homoserine kinase (EC 2.7.1.39), encoded by A0A0L8RIT4_SACEU.
- H2O + O-phospho-L-homoserine → L-threonine + phosphate in the cytoplasm. threonine synthase (EC 4.2.3.1), encoded by A0A0L8RMP3_SACEU or A0A0L8RNI5_SACEU.
- L-threonine → 2-oxobutanoate + ammonium in the cytoplasm. L-threonine deaminase (EC 4.3.1.17, 4.3.1.19), encoded by Saccharomyces_eubayanus@Seq_811.
- L-threonine → acetaldehyde + L-glycine in the cytoplasm. threonine aldolase (EC 4.1.2.48), encoded by A0A0L8RK91_SACEU.
- H+ + L-aspartate 4-semialdehyde + NADPH + 1.2302e-05 prot_A0A0L8RGY3 → L-homoserine + NADP(+) in the cytoplasm. homoserine dehydrogenase (NADP) (No1), encoded by A0A0L8RGY3_SACEU.
- H+ + ornithine → CO2 + putrescine in the cytoplasm. ornithine decarboxylase (EC 4.1.1.17), encoded by A0A0L8RFL3_SACEU.
- pmet_r_0216 + 8.6266e-07 prot_A0A0L8RFL6 → L-glutamate + oxaloacetate in the cytoplasm. aspartate transaminase (No2), encoded by A0A0L8RFL6_SACEU.
- 4.8393e-07 prot_A0A0L8RFL6 + pmet_r_0216_REV → 2-oxoglutarate + L-aspartate in the cytoplasm. aspartate transaminase (reversible) (No2), encoded by A0A0L8RFL6_SACEU.
- chorismate + 7.6947e-07 prot_A0A0L8RA75 → prephenate in the cytoplasm. chorismate mutase (No1), encoded by A0A0L8RA75_SACEU.
- H+ + prephenate → CO2 + H2O + keto-phenylpyruvate in the cytoplasm. prephenate dehydratase (EC 4.2.1.51), encoded by A0A0L8RBN1_SACEU.
- 5.2411e-07 prot_A0A0L8RFH9 + pmet_r_0893 → 2-phospho-D-glyceric acid in the cytoplasm. phosphoglycerate mutase (No2), encoded by A0A0L8RFH9_SACEU.
- ATP + PRPP → 5-phosphoribosyl-ATP + diphosphate in the cytoplasm. ATP phosphoribosyltransferase (EC 2.4.2.17), encoded by A0A0L8RKM6_SACEU.
- 5-phosphoribosyl-ATP + H2O → 1-(5-phosphoribosyl)-5'-AMP + diphosphate + H+ in the cytoplasm. phosphoribosyl-ATP pyrophosphatase (EC 1.1.1.23, 3.5.4.19, 3.6.1.31), encoded by A0A0L8RMY7_SACEU.
- 1-(5-phosphoribosyl)-5'-AMP + H2O → 1-(5-phospho-D-ribosyl)-5-[(5-phospho-D-ribosylamino)methylideneamino]imidazole-4-carboxamide in the cytoplasm. phosphoribosyl-AMP cyclohydrolase (EC 1.1.1.23, 3.5.4.19, 3.6.1.31), encoded by A0A0L8RMY7_SACEU.
- 1-(5-phospho-D-ribosyl)-5-[(5-phospho-D-ribosylamino)methylideneamino]imidazole-4-carboxamide + 8.6806e-06 prot_A0A0L8RHA8 → 5-[(5-phospho-1-deoxy-D-ribulos-1-ylamino)methylideneamino]-1-(5-phospho-D-ribosyl)imidazole-4-carboxamide in the cytoplasm. 1-(5-phosphoribosyl)-5-[(5-phosphoribosylamino)methylideneamino)imidazole-4-carboxamide isomerase (No1), encoded by A0A0L8RHA8_SACEU.
- 5-[(5-phospho-1-deoxy-D-ribulos-1-ylamino)methylideneamino]-1-(5-phospho-D-ribosyl)imidazole-4-carboxamide + L-glutamine + 2.3742e-05 prot_A0A0L8RM65 → AICAR + D-erythro-1-(imidazol-4-yl)glycerol 3-phosphate + H+ + L-glutamate in the cytoplasm. Imidazole-glycerol-3-phosphate synthase (No1), encoded by A0A0L8RM65_SACEU.
- D-erythro-1-(imidazol-4-yl)glycerol 3-phosphate + 0.00010753 prot_A0A0L8RBD4 → 3-(imidazol-4-yl)-2-oxopropyl dihydrogen phosphate + H2O in the cytoplasm. imidazoleglycerol-phosphate dehydratase (No1), encoded by A0A0L8RBD4_SACEU.
- H2O + L-glutamine + PRPP → 5-phosphoribosylamine + diphosphate + L-glutamate in the cytoplasm. phosphoribosylpyrophosphate amidotransferase (EC 2.4.2.14), encoded by A0A0L8RDX6_SACEU.
- 3-methylbutanal + H+ + NADH → pmet_r_0179 in the cytoplasm. aldehyde dehydrogenase (isoamyl alcohol, NAD) (arm), encoded by A0A0L8RHR5_SACEU or A0A0L8RL32_SACEU or A0A0L8RHR5_SACEU or A0A0L8RMS4_SACEU or A0A0L8RDA2_SACEU.
- 8.0515e-06 prot_A0A0L8RHR5 + pmet_r_0179 → isoamylol + NAD in the cytoplasm. aldehyde dehydrogenase (isoamyl alcohol, NAD) (No1), encoded by A0A0L8RHR5_SACEU.
- 8.0515e-06 prot_A0A0L8RL32 + pmet_r_0179 → isoamylol + NAD in the cytoplasm. aldehyde dehydrogenase (isoamyl alcohol, NAD) (No2), encoded by A0A0L8RL32_SACEU.
- 8.0515e-06 prot_A0A0L8RMS4 + pmet_r_0179 → isoamylol + NAD in the cytoplasm. aldehyde dehydrogenase (isoamyl alcohol, NAD) (No3), encoded by A0A0L8RHR5_SACEU.
- 8.0515e-06 prot_A0A0L8RDA2 + pmet_r_0179 → isoamylol + NAD in the cytoplasm. aldehyde dehydrogenase (isoamyl alcohol, NAD) (No4), encoded by A0A0L8RMS4_SACEU.
- 2.2474e-07 prot_A0A0L8RHA7 + pmet_r_0029 → 4-methyl-2-oxopentanoate + CO2 in the cytoplasm. 2-oxo-4-methyl-3-carboxypentanoate decarboxylation (No2), encoded by A0A0L8RHA7_SACEU.
- 2 acetyl-CoA → acetoacetyl-CoA + CoA in the cytoplasm. acetyl-CoA C-acetyltransferase (EC 2.3.1.9), encoded by A0A0L8RA19_SACEU.
- acetoacetyl-CoA + CoA → 2 acetyl-CoA in the cytoplasm. acetyl-CoA C-acetyltransferase (reversible) (EC 2.3.1.9), encoded by A0A0L8RA19_SACEU.
- acetyl-CoA + ATP + bicarbonate → ADP + H+ + malonyl-CoA + phosphate in the cytoplasm. acetyl-CoA carboxylase, reaction (EC 6.3.4.14), encoded by (A0A0L8RM61_SACEU and A0A0L8RCK4_SACEU) or (A0A0L8RM61_SACEU and A0A0L8RDU0_SACEU).
- acetoacetyl-CoA + acetyl-CoA + H2O + 0.0041646 prot_A0A0L8RCR8 → 3-hydroxy-3-methylglutaryl-CoA + CoA + H+ in the cytoplasm. hydroxymethylglutaryl CoA synthase (No1), encoded by A0A0L8RCR8_SACEU.
- 3-hydroxy-3-methylglutaryl-CoA + 2 H+ + 2 NADPH → pmet_r_0558 in the cytoplasm. hydroxymethylglutaryl CoA reductase (arm), encoded by A0A0L8RDJ9_SACEU or A0A0L8RFE2_SACEU.
- pmet_r_0558 + 0.0012077 prot_A0A0L8RDJ9 → (R)-mevalonate + CoA + 2 NADP(+) in the cytoplasm. hydroxymethylglutaryl CoA reductase (No1), encoded by A0A0L8RDJ9_SACEU.
- (R)-mevalonate + ATP + 1.2684e-05 prot_A0A0L8RDM3 → (R)-5-phosphomevalonic acid + ADP + H+ in the cytoplasm. mevalonate kinase (atp) (No1), encoded by A0A0L8RDM3_SACEU.
- (R)-5-phosphomevalonic acid + ATP → (R)-5-diphosphomevalonic acid + ADP in the cytoplasm. phosphomevalonate kinase (EC 2.7.4.2), encoded by A0A0L8RDN3_SACEU.
- (R)-5-diphosphomevalonic acid + ATP + 5.6689e-05 prot_A0A0L8RCM4 → ADP + CO2 + isopentenyl diphosphate + phosphate in the cytoplasm. mevalonate pyrophoshate decarboxylase (No1), encoded by A0A0L8RCM4_SACEU.
- isopentenyl diphosphate + prenyl diphosphate(3-) → diphosphate + geranyl diphosphate in the cytoplasm. dimethylallyltranstransferase (EC 2.5.1.1, 2.5.1.10), encoded by A0A0L8RG96_SACEU.
- geranyl diphosphate + isopentenyl diphosphate → farnesyl diphosphate + diphosphate in the cytoplasm. geranyltranstransferase (EC 2.5.1.1, 2.5.1.10), encoded by A0A0L8RG96_SACEU.
- farnesyl diphosphate + isopentenyl diphosphate → geranylgeranyl diphosphate + diphosphate in the cytoplasm. farnesyltranstransferase (EC 2.5.1.-, 2.5.1.1, 2.5.1.10, 2.5.1.29), encoded by A0A0L8R9Y6_SACEU.
- 2 farnesyl diphosphate + H+ + NADPH → 2 diphosphate + NADP(+) + squalene in the cytoplasm. squalene synthase (EC 2.5.1.21), encoded by A0A0L8RIH7_SACEU.
- isopentenyl diphosphate → prenyl diphosphate(3-) in the cytoplasm. isopentenyl-diphosphate D-isomerase (EC 5.3.3.2), encoded by A0A0L8R9S9_SACEU.
- prenyl diphosphate(3-) → isopentenyl diphosphate in the cytoplasm. isopentenyl-diphosphate D-isomerase (reversible) (EC 5.3.3.2), encoded by A0A0L8R9S9_SACEU.
- (R)-mevalonate + CTP + 1.2684e-05 prot_A0A0L8RDM3 → (R)-5-phosphomevalonic acid + CDP + H+ in the cytoplasm. mevalonate kinase (ctp) (No1), encoded by A0A0L8RDM3_SACEU.
- ATP + CDP + 1.3323e-07 prot_A0A0L8RFN4 → ADP + CTP in the cytoplasm. nucleoside diphosphate kinase (No1), encoded by A0A0L8RFN4_SACEU.
- (R)-mevalonate + GTP + 1.2684e-05 prot_A0A0L8RDM3 → (R)-5-phosphomevalonic acid + GDP + H+ in the cytoplasm. mevalonate kinase (gtp) (No1), encoded by A0A0L8RDM3_SACEU.
- (R)-mevalonate + UTP + 1.2684e-05 prot_A0A0L8RDM3 → (R)-5-phosphomevalonic acid + H+ + UDP in the cytoplasm. mevalonate kinase (UTP) (No1), encoded by A0A0L8RDM3_SACEU.
- pmet_r_0558 + 0.012077 prot_A0A0L8RFE2 → (R)-mevalonate + CoA + 2 NADP(+) in the cytoplasm. hydroxymethylglutaryl CoA reductase (No2), encoded by A0A0L8RFE2_SACEU.
- acetyl-CoA + glyoxylate + H2O → pmet_r_0716 in the cytoplasm. malate synthase (arm), encoded by A0A0L8RHT4_SACEU or A0A0L8RHJ1_SACEU.
- pmet_r_0716 + 9.992e-06 prot_A0A0L8RHT4 → (S)-malate + CoA + H+ in the cytoplasm. malate synthase (No1), encoded by A0A0L8RHT4_SACEU.
- pmet_r_0716 + 9.992e-06 prot_A0A0L8RHJ1 → (S)-malate + CoA + H+ in the cytoplasm. malate synthase (No2), encoded by A0A0L8RHJ1_SACEU.
- pmet_r_0112 + 4.1708e-06 prot_A0A0L8RF76 → acetyl-CoA + AMP + diphosphate in the cytoplasm. acetyl-CoA synthetase (No2), encoded by A0A0L8RF76_SACEU.
- 4-(phosphonooxy)-L-threonine + H2O → 4-hydroxy-L-threonine + phosphate in the cytoplasm. 4-hydroxy-L-threonine synthase (EC 4.2.3.1), encoded by A0A0L8RMP3_SACEU or A0A0L8RNI5_SACEU.
- 5'-phosphoribosyl-N-formylglycineamide + ATP + H2O + L-glutamine → 5'-phosphoribosyl-N-formylglycineamidine + ADP + H+ + L-glutamate + phosphate in the cytoplasm. 5'-phosphoribosylformyl glycinamidine synthetase (EC 6.3.5.3), encoded by A0A0L8RK66_SACEU.
- 5'-phosphoribosyl-N-formylglycineamidine + ATP → 5'-phosphoribosyl-5-aminoimidazole + ADP + 2 H+ + phosphate in the cytoplasm. phopshoribosylaminoimidazole synthetase (EC 6.3.3.1, 6.3.4.13), encoded by A0A0L8RIP2_SACEU.
- 5'-phosphoribosyl-5-aminoimidazole + ATP + CO2 + H2O + 6.9444e-06 prot_A0A0L8RB22 → ADP + H+ + phosphate + phosphoribosyl-carboxy-aminoimidazole in the cytoplasm. phosphoribosylaminoimidazole-carboxylase (No1), encoded by A0A0L8RB22_SACEU.
- 3-oxooctadecanoyl-CoA + CoA → acetyl-CoA + palmitoyl-CoA in the peroxisome. acetyl-CoA C-acyltransferase (palmitoyl-CoA) (EC 2.3.1.16), encoded by A0A0L8RH01_SACEU.
- acetyl-CoA + H2O + oxaloacetate → citrate + CoA + H+ in the peroxisome. citrate synthase, peroxisomal (EC 2.3.3.16), encoded by A0A0L8RMK6_SACEU or A0A0L8RMK6_SACEU.
- acetyl-CoA + glyoxylate + H2O → pmet_r_0717 in the peroxisome. malate synthase (arm), encoded by A0A0L8RHT4_SACEU or A0A0L8RHJ1_SACEU.
- 9.992e-06 prot_A0A0L8RHT4 [cytoplasm] + pmet_r_0717 [peroxisome] → (S)-malate [peroxisome] + CoA [peroxisome] + H+ [peroxisome]. malate synthase (No1), encoded by A0A0L8RHT4_SACEU.
- (S)-malate [peroxisome] + NAD [peroxisome] + 1.5432e-05 prot_A0A0L8RMA9 [cytoplasm] → H+ [peroxisome] + NADH [peroxisome] + oxaloacetate [peroxisome]. malate dehydrogenase, peroxisomal (No1), encoded by A0A0L8RMA9_SACEU.
- L-glutamate [peroxisome] + oxaloacetate [peroxisome] + 4.8393e-07 prot_A0A0L8REV9 [cytoplasm] → 2-oxoglutarate [peroxisome] + L-aspartate [peroxisome]. aspartate transaminase (reversible) (No1), encoded by A0A0L8REV9_SACEU.
- 2-oxoglutarate [peroxisome] + L-aspartate [peroxisome] + 8.6266e-07 prot_A0A0L8REV9 [cytoplasm] → L-glutamate [peroxisome] + oxaloacetate [peroxisome]. aspartate transaminase (No1), encoded by A0A0L8REV9_SACEU.
- 3-(4-hydroxyphenyl)pyruvate [peroxisome] + L-glutamate [peroxisome] + 1.9841e-05 prot_A0A0L8REV9 [cytoplasm] → 2-oxoglutarate [peroxisome] + L-tyrosine [peroxisome]. tyrosine transaminase (No1), encoded by A0A0L8REV9_SACEU.
- 2-oxoglutarate [peroxisome] + erythro-4-hydroxy-L-glutamic acid [peroxisome] + 8.6266e-07 prot_A0A0L8REV9 [cytoplasm] → 4-hydroxy-2-oxoglutarate [peroxisome] + L-glutamate [peroxisome]. L-erythro-4-hydroxyglutamate:2-oxoglutarate aminotransferase (No1), encoded by A0A0L8REV9_SACEU.
- H+ [peroxisome] + NADH [peroxisome] + oxaloacetate [peroxisome] + 6.101e-08 prot_A0A0L8RMA9 [cytoplasm] → (S)-malate [peroxisome] + NAD [peroxisome]. malate dehydrogenase, peroxisomal (reversible) (No1), encoded by A0A0L8RMA9_SACEU.
- 9.992e-06 prot_A0A0L8RHJ1 [cytoplasm] + pmet_r_0717 [peroxisome] → (S)-malate [peroxisome] + CoA [peroxisome] + H+ [peroxisome]. malate synthase (No2), encoded by A0A0L8RHJ1_SACEU.
- oxygen + palmitoyl-CoA → hexadec-2-enoyl-CoA + hydrogen peroxide in the peroxisome. acyl-CoA oxidase (hexadecanoyl-CoA) (EC 1.3.3.6), encoded by A0A0L8RJI5_SACEU.
- H2O + palmitoyl-CoA → CoA + H+ + palmitate in the peroxisome. peroxisomal acyl-CoA thioesterase (EC 3.1.2.2), encoded by A0A0L8RGU2_SACEU.
- 3-oxohexacosanoyl-CoA + CoA → acetyl-CoA + tetracosanoyl-CoA in the peroxisome. acetyl-CoA C-acyltransferase (tetracosanoyl-CoA) (EC 2.3.1.16), encoded by A0A0L8RH01_SACEU.
- oxygen + tetracosanoyl-CoA → hydrogen peroxide + trans-tetracos-2-enoyl-CoA in the peroxisome. acyl-CoA oxidase (tetracosanoyl-CoA) (EC 1.3.3.6), encoded by A0A0L8RJI5_SACEU.
- 3-oxopalmitoyl-CoA + CoA → acetyl-CoA + myristoyl-CoA in the peroxisome. acetyl-CoA C-acyltransferase (myristoyl-CoA) (EC 2.3.1.16), encoded by A0A0L8RH01_SACEU.
- myristoyl-CoA + oxygen → hydrogen peroxide + trans-tetradec-2-enoyl-CoA in the peroxisome. acyl-CoA oxidase (tetradecanoyl-CoA) (EC 1.3.3.6), encoded by A0A0L8RJI5_SACEU.
- H2O + myristoyl-CoA → CoA + H+ + myristate in the peroxisome. peroxisomal acyl-CoA thioesterase (EC 3.1.2.2), encoded by A0A0L8RGU2_SACEU.
- 3-oxotetradecanoyl-CoA + CoA → acetyl-CoA + lauroyl-CoA in the peroxisome. acetyl-CoA C-acyltransferase (lauroyl-CoA) (EC 2.3.1.16), encoded by A0A0L8RH01_SACEU.
- lauroyl-CoA + oxygen → hydrogen peroxide + trans-dodec-2-enoyl-CoA in the peroxisome. acyl-CoA oxidase (dodecanoyl-CoA) (EC 1.3.3.6), encoded by A0A0L8RJI5_SACEU.
- H2O + lauroyl-CoA → CoA + H+ + laurate in the peroxisome. peroxisomal acyl-CoA thioesterase (EC 3.1.2.2), encoded by A0A0L8RGU2_SACEU.
- 3-oxodecanoyl-CoA + CoA → acetyl-CoA + octanoyl-CoA in the peroxisome. acetyl-CoA C-acyltransferase (octanoyl-CoA) (EC 2.3.1.16), encoded by A0A0L8RH01_SACEU.
- H2O + octanoyl-CoA → CoA + H+ + octanoate in the peroxisome. peroxisomal acyl-CoA thioesterase (EC 3.1.2.2), encoded by A0A0L8RGU2_SACEU.
- octanoyl-CoA + oxygen → hydrogen peroxide + trans-oct-2-enoyl-CoA in the peroxisome. acyl-CoA oxidase (octanoyl-CoA) (EC 1.3.3.6), encoded by A0A0L8RJI5_SACEU.
- 3-oxolauroyl-CoA + CoA → acetyl-CoA + decanoyl-CoA in the peroxisome. acetyl-CoA C-acyltransferase (decanoyl-CoA) (EC 2.3.1.16), encoded by A0A0L8RH01_SACEU.
- decanoyl-CoA + oxygen → hydrogen peroxide + trans-dec-2-enoyl-CoA in the peroxisome. acyl-CoA oxidase (decanoyl-CoA) (EC 1.3.3.6), encoded by A0A0L8RJI5_SACEU.
- decanoyl-CoA + H2O → CoA + decanoate + H+ in the peroxisome. peroxisomal acyl-CoA thioesterase (EC 3.1.2.2), encoded by A0A0L8RGU2_SACEU.
- hexacosanoyl-CoA + oxygen → hydrogen peroxide + trans-hexacos-2-enoyl-CoA in the peroxisome. acyl-CoA oxidase (hexacosanoyl-CoA) (EC 1.3.3.6), encoded by A0A0L8RJI5_SACEU.
- AMP + H+ + H2O → ammonium + IMP in the cytoplasm. adenosine monophosphate deaminase (EC 3.5.4.6), encoded by A0A0L8RCY2_SACEU.
- acetaldehyde + H+ + NADH → ethanol + NAD in the mitochondrion. mitochondrial alcohol dehydrogenase (EC 1.1.1.1), encoded by A0A0L8RHR5_SACEU or A0A0L8RHR5_SACEU or A0A0L8RMS4_SACEU or A0A0L8RDA2_SACEU or A0A0L8RKY0_SACEU.
- 2-methylbutanal + H+ + NADH → 2-methylbutanol + NAD in the mitochondrion. aldehyde dehydrogenase (2-methylbutanol, NAD) (EC 1.1.1.1), encoded by A0A0L8RHR5_SACEU or A0A0L8RHR5_SACEU or A0A0L8RMS4_SACEU or A0A0L8RDA2_SACEU or A0A0L8RKY0_SACEU.
- H+ + NADH + phenylacetaldehyde → 2-phenylethanol + NAD in the mitochondrion. aldehyde dehydrogenase (2-phenylethanol, NAD) (EC 1.1.1.1), encoded by A0A0L8RHR5_SACEU or A0A0L8RHR5_SACEU or A0A0L8RMS4_SACEU or A0A0L8RDA2_SACEU or A0A0L8RKY0_SACEU.
- H+ + NADPH + phenylacetaldehyde → 2-phenylethanol + NADP(+) in the cytoplasm. aldehyde dehydrogenase (2-phenylethanol, NADP) (EC 1.1.1.2), encoded by A0A0L8RDZ0_SACEU.
- 3-aminopropanal + H2O + NAD → beta-alanine + 2 H+ + NADH in the cytoplasm. aldehyde dehydrogenase (3-aminopropanal, NAD) (EC 1.2.1.3), encoded by A0A0L8RDC9_SACEU or A0A0L8RDI5_SACEU.
- acetaldehyde + H2O + NAD → acetate + 2 H+ + NADH in the mitochondrion. aldehyde dehydrogenase (acetylaldehyde, NAD) (EC 1.2.1.5), encoded by A0A0L8R9Z8_SACEU or A0A0L8RBL6_SACEU or A0A0L8RKK9_SACEU.
- acetate + ATP + CoA → pmet_r_0113 in the mitochondrion. acetyl-CoA synthetase (arm), encoded by A0A0L8RQA0_SACEU or A0A0L8RF76_SACEU.
- 4.1708e-06 prot_A0A0L8RQA0 [cytoplasm] + pmet_r_0113 [mitochondrion] → acetyl-CoA [mitochondrion] + AMP [mitochondrion] + diphosphate [mitochondrion]. acetyl-CoA synthetase (No1), encoded by A0A0L8RQA0_SACEU.
- 3-methyl-2-oxobutanoate + acetyl-CoA + H2O → 2-isopropylmalate + CoA + H+ in the mitochondrion. 2-isopropylmalate synthase (EC 2.3.3.13), encoded by A0A0L8RC84_SACEU or A0A0L8RC84_SACEU.
- 2 acetyl-CoA → acetoacetyl-CoA + CoA in the mitochondrion. acetyl-CoA C-acetyltransferase (EC 2.3.1.9), encoded by A0A0L8RA19_SACEU.
- acetoacetyl-CoA + CoA → 2 acetyl-CoA in the mitochondrion. acetyl-CoA C-acetyltransferase (reversible) (EC 2.3.1.9), encoded by A0A0L8RA19_SACEU.
- acetyl-CoA + ATP + bicarbonate → ADP + H+ + malonyl-CoA + phosphate in the mitochondrion. acetyl-Coa carboxylase (EC 6.3.4.14, 6.4.1.2), encoded by A0A0L8RCK4_SACEU or A0A0L8RDU0_SACEU.
- acetyl-CoA + H2O + oxaloacetate → citrate + CoA + H+ in the mitochondrion. citrate synthase (EC 2.3.3.1), encoded by A0A0L8RMK6_SACEU or A0A0L8RAV3_SACEU or A0A0L8RMK6_SACEU.
- citrate → pmet_r_0302 in the mitochondrion. citrate to cis-aconitate(3-) (arm), encoded by A0A0L8REX6_SACEU or A0A0L8RGC2_SACEU.
- 1.382e-10 prot_A0A0L8REX6 [cytoplasm] + pmet_r_0302 [mitochondrion] → cis-aconitate [mitochondrion] + H2O [mitochondrion]. citrate to cis-aconitate(3-) (No1), encoded by A0A0L8REX6_SACEU.
- cis-aconitate + H2O → pmet_r_0280 in the mitochondrion. cis-aconitate(3-) to isocitrate (arm), encoded by A0A0L8REX6_SACEU or A0A0L8RGC2_SACEU.
- pmet_r_0280 [mitochondrion] + 1.382e-10 prot_A0A0L8REX6 [cytoplasm] → isocitrate [mitochondrion]. cis-aconitate(3-) to isocitrate (No1), encoded by A0A0L8REX6_SACEU.
- isocitrate + NAD → 2-oxoglutarate + CO2 + NADH in the mitochondrion. isocitrate dehydrogenase (NAD+) (EC 1.1.1.41), encoded by A0A0L8RCD1_SACEU and A0A0L8RB32_SACEU.
- 2-oxoglutarate + L-isoleucine → pmet_r_0664 in the mitochondrion. isoleucine transaminase (arm), encoded by A0A0L8RIJ8_SACEU or A0A0L8RHA7_SACEU.
- 2.584e-07 prot_A0A0L8RIJ8 [cytoplasm] + pmet_r_0664 [mitochondrion] → (S)-3-methyl-2-oxopentanoate [mitochondrion] + L-glutamate [mitochondrion]. isoleucine transaminase (No1), encoded by A0A0L8RIJ8_SACEU.
- (S)-3-methyl-2-oxopentanoate + L-glutamate → pmet_r_0664_REV in the mitochondrion. isoleucine transaminase (reversible) (arm), encoded by A0A0L8RIJ8_SACEU or A0A0L8RHA7_SACEU.
- 2.584e-07 prot_A0A0L8RIJ8 [cytoplasm] + pmet_r_0664_REV [mitochondrion] → 2-oxoglutarate [mitochondrion] + L-isoleucine [mitochondrion]. isoleucine transaminase (reversible) (No1), encoded by A0A0L8RIJ8_SACEU.
- 2-oxoglutarate [mitochondrion] + erythro-4-hydroxy-L-glutamic acid [mitochondrion] + 8.6266e-07 prot_A0A0L8RFL6 [cytoplasm] → 4-hydroxy-2-oxoglutarate [mitochondrion] + L-glutamate [mitochondrion]. L-erythro-4-hydroxyglutamate:2-oxoglutarate aminotransferase (No1), encoded by A0A0L8RFL6_SACEU.
- 2-acetamido-5-oxopentanoate + L-glutamate → 2-oxoglutarate + N(2)-acetyl-L-ornithine in the mitochondrion. acteylornithine transaminase (EC 2.6.1.11), encoded by A0A0L8RHM4_SACEU.
- 2-oxoglutarate + L-leucine → pmet_r_0700 in the mitochondrion. leucine transaminase (arm), encoded by A0A0L8RIJ8_SACEU or A0A0L8RHA7_SACEU.
- 3.0933e-07 prot_A0A0L8RIJ8 [cytoplasm] + pmet_r_0700 [mitochondrion] → 4-methyl-2-oxopentanoate [mitochondrion] + L-glutamate [mitochondrion]. leucine transaminase (No1), encoded by A0A0L8RIJ8_SACEU.
- 4-methyl-2-oxopentanoate + L-glutamate → pmet_r_0700_REV in the mitochondrion. leucine transaminase (reversible) (arm), encoded by A0A0L8RIJ8_SACEU or A0A0L8RHA7_SACEU.
- 2.584e-07 prot_A0A0L8RIJ8 [cytoplasm] + pmet_r_0700_REV [mitochondrion] → 2-oxoglutarate [mitochondrion] + L-leucine [mitochondrion]. leucine transaminase (reversible) (No1), encoded by A0A0L8RIJ8_SACEU.
- 2-oxoglutarate [mitochondrion] + H+ [mitochondrion] + lipoamide [mitochondrion] + 4.2801e-07 prot_A0A0L8RKX5 [cytoplasm] + 4.2801e-07 prot_A0A0L8RH29 [cytoplasm] + 4.2801e-07 prot_A0A0L8RN57 [cytoplasm] → CO2 [mitochondrion] + S(8)-succinyldihydrolipoamide [mitochondrion]. oxoglutarate dehydrogenase (lipoamide) (No1), encoded by A0A0L8RN57_SACEU and A0A0L8RKX5_SACEU and A0A0L8RH29_SACEU.
- CoA [mitochondrion] + S(8)-succinyldihydrolipoamide [mitochondrion] + 3.0899e-07 prot_A0A0L8RKX5 [cytoplasm] + 3.0899e-07 prot_A0A0L8RH29 [cytoplasm] + 3.0899e-07 prot_A0A0L8RN57 [cytoplasm] → dihydrolipoamide [mitochondrion] + succinyl-CoA [mitochondrion]. oxoglutarate dehydrogenase (dihydrolipoamide S-succinyltransferase) (No1), encoded by A0A0L8RN57_SACEU and A0A0L8RKX5_SACEU and A0A0L8RH29_SACEU.
- dihydrolipoamide + NAD → pmet_r_0505 in the mitochondrion. glycine-cleavage complex (lipoamide) (arm), encoded by (A0A0L8RPE1_SACEU and A0A0L8RNY4_SACEU and A0A0L8RKX5_SACEU and A0A0L8RDK2_SACEU) or (A0A0L8RN57_SACEU and A0A0L8RKX5_SACEU and A0A0L8RH29_SACEU).
- 3.0899e-07 prot_A0A0L8RDK2 [cytoplasm] + 3.0899e-07 prot_A0A0L8RKX5 [cytoplasm] + 3.0899e-07 prot_A0A0L8RNY4 [cytoplasm] + 3.0899e-07 prot_A0A0L8RPE1 [cytoplasm] + pmet_r_0505 [mitochondrion] → H+ [mitochondrion] + lipoamide [mitochondrion] + NADH [mitochondrion]. glycine-cleavage complex (lipoamide) (No1), encoded by A0A0L8RPE1_SACEU and A0A0L8RNY4_SACEU and A0A0L8RKX5_SACEU and A0A0L8RDK2_SACEU.
- H+ [mitochondrion] + L-glycine [mitochondrion] + lipoamide [mitochondrion] + 4.2801e-07 prot_A0A0L8RDK2 [cytoplasm] + 4.2801e-07 prot_A0A0L8RKX5 [cytoplasm] + 4.2801e-07 prot_A0A0L8RNY4 [cytoplasm] + 4.2801e-07 prot_A0A0L8RPE1 [cytoplasm] → CO2 [mitochondrion] + S(8)-aminomethyldihydrolipoamide [mitochondrion]. glycine-cleavage complex (lipoamide) (No1), encoded by A0A0L8RPE1_SACEU and A0A0L8RNY4_SACEU and A0A0L8RKX5_SACEU and A0A0L8RDK2_SACEU.
- S(8)-aminomethyldihydrolipoamide [mitochondrion] + THF [mitochondrion] + 3.0899e-07 prot_A0A0L8RDK2 [cytoplasm] + 3.0899e-07 prot_A0A0L8RKX5 [cytoplasm] + 3.0899e-07 prot_A0A0L8RNY4 [cytoplasm] + 3.0899e-07 prot_A0A0L8RPE1 [cytoplasm] → 5,10-methylenetetrahydrofolate [mitochondrion] + ammonium [mitochondrion] + dihydrolipoamide [mitochondrion]. glycine-cleavage system (lipoamide) (No1), encoded by A0A0L8RPE1_SACEU and A0A0L8RNY4_SACEU and A0A0L8RKX5_SACEU and A0A0L8RDK2_SACEU.
- 3-methyl-2-oxobutanoate [mitochondrion] + 5,10-methylenetetrahydrofolate [mitochondrion] + H2O [mitochondrion] + 0.004902 prot_A0A0L8RMV6 [cytoplasm] → 2-dehydropantoate [mitochondrion] + THF [mitochondrion]. 3-methyl-2-oxobutanoate hydroxymethyltransferase (No1), encoded by A0A0L8RMV6_SACEU.
- L-glycine [mitochondrion] + NAD [mitochondrion] + THF [mitochondrion] + 3.0899e-07 prot_A0A0L8RDK2 [cytoplasm] + 3.0899e-07 prot_A0A0L8RKX5 [cytoplasm] + 3.0899e-07 prot_A0A0L8RNY4 [cytoplasm] + 3.0899e-07 prot_A0A0L8RPE1 [cytoplasm] → 5,10-methylenetetrahydrofolate [mitochondrion] + ammonium [mitochondrion] + CO2 [mitochondrion] + NADH [mitochondrion]. glycine cleavage system (No1), encoded by A0A0L8RPE1_SACEU and A0A0L8RNY4_SACEU and A0A0L8RKX5_SACEU and A0A0L8RDK2_SACEU.
- 5,10-methylenetetrahydrofolate + H2O + L-glycine → pmet_r_0503_REV in the mitochondrion. glycine hydroxymethyltransferase (reversible) (arm), encoded by A0A0L8REY7_SACEU or A0A0L8RM77_SACEU.
- 1.7581e-05 prot_A0A0L8REY7 [cytoplasm] + pmet_r_0503_REV [mitochondrion] → L-serine [mitochondrion] + THF [mitochondrion]. glycine hydroxymethyltransferase (reversible) (No1), encoded by A0A0L8REY7_SACEU.
- L-serine + THF → pmet_r_0503 in the mitochondrion. glycine hydroxymethyltransferase (arm), encoded by A0A0L8REY7_SACEU or A0A0L8RM77_SACEU.
- 1.8519e-05 prot_A0A0L8REY7 [cytoplasm] + pmet_r_0503 [mitochondrion] → 5,10-methylenetetrahydrofolate [mitochondrion] + H2O [mitochondrion] + L-glycine [mitochondrion]. glycine hydroxymethyltransferase (No1), encoded by A0A0L8REY7_SACEU.
- H+ [mitochondrion] + L-glycine [mitochondrion] + succinyl-CoA [mitochondrion] + 0.00042215 prot_A0A0L8RNL9 [cytoplasm] → 5-aminolevulinate [mitochondrion] + CO2 [mitochondrion] + CoA [mitochondrion]. 5-aminolevulinate synthase (No1), encoded by A0A0L8RNL9_SACEU.
- H+ [mitochondrion] + L-glycine [mitochondrion] + lipoylprotein [mitochondrion] + 3.0899e-07 prot_A0A0L8RDK2 [cytoplasm] + 3.0899e-07 prot_A0A0L8RKX5 [cytoplasm] + 3.0899e-07 prot_A0A0L8RNY4 [cytoplasm] + 3.0899e-07 prot_A0A0L8RPE1 [cytoplasm] → CO2 [mitochondrion] + S(8)-aminomethyldihydrolipoylprotein [mitochondrion]. glycine-cleavage complex (lipoylprotein) (No1), encoded by A0A0L8RPE1_SACEU and A0A0L8RNY4_SACEU and A0A0L8RKX5_SACEU and A0A0L8RDK2_SACEU.
- S(8)-aminomethyldihydrolipoylprotein [mitochondrion] + THF [mitochondrion] + 3.0899e-07 prot_A0A0L8RDK2 [cytoplasm] + 3.0899e-07 prot_A0A0L8RKX5 [cytoplasm] + 3.0899e-07 prot_A0A0L8RNY4 [cytoplasm] + 3.0899e-07 prot_A0A0L8RPE1 [cytoplasm] → 5,10-methylenetetrahydrofolate [mitochondrion] + ammonium [mitochondrion] + dihydrolipoylprotein [mitochondrion]. glycine-cleavage complex (lipoylprotein) (No1), encoded by A0A0L8RPE1_SACEU and A0A0L8RNY4_SACEU and A0A0L8RKX5_SACEU and A0A0L8RDK2_SACEU.
- dihydrolipoylprotein [mitochondrion] + NAD [mitochondrion] + 3.0899e-07 prot_A0A0L8RDK2 [cytoplasm] + 3.0899e-07 prot_A0A0L8RKX5 [cytoplasm] + 3.0899e-07 prot_A0A0L8RNY4 [cytoplasm] + 3.0899e-07 prot_A0A0L8RPE1 [cytoplasm] → H+ [mitochondrion] + lipoylprotein [mitochondrion] + NADH [mitochondrion]. glycine-cleavage complex (lipoylprotein) (No1), encoded by A0A0L8RPE1_SACEU and A0A0L8RNY4_SACEU and A0A0L8RKX5_SACEU and A0A0L8RDK2_SACEU.
- 1.8519e-05 prot_A0A0L8RM77 [cytoplasm] + pmet_r_0503 [mitochondrion] → 5,10-methylenetetrahydrofolate [mitochondrion] + H2O [mitochondrion] + L-glycine [mitochondrion]. glycine hydroxymethyltransferase (No2), encoded by A0A0L8RM77_SACEU.
- 1.7581e-05 prot_A0A0L8RM77 [cytoplasm] + pmet_r_0503_REV [mitochondrion] → L-serine [mitochondrion] + THF [mitochondrion]. glycine hydroxymethyltransferase (reversible) (No2), encoded by A0A0L8RM77_SACEU.
- 3.0899e-07 prot_A0A0L8RKX5 [cytoplasm] + pmet_r_0505 [mitochondrion] + 3.0899e-07 prot_A0A0L8RH29 [cytoplasm] + 3.0899e-07 prot_A0A0L8RN57 [cytoplasm] → H+ [mitochondrion] + lipoamide [mitochondrion] + NADH [mitochondrion]. glycine-cleavage complex (lipoamide) (No2), encoded by A0A0L8RN57_SACEU and A0A0L8RKX5_SACEU and A0A0L8RH29_SACEU.
- ADP [mitochondrion] + phosphate [mitochondrion] + succinyl-CoA [mitochondrion] + 1.382e-06 prot_A0A0L8RB35 [cytoplasm] + 1.382e-06 prot_A0A0L8RJX1 [cytoplasm] → ATP [mitochondrion] + CoA [mitochondrion] + succinate [mitochondrion]. succinate-CoA ligase (ADP-forming) (No1), encoded by A0A0L8RJX1_SACEU and A0A0L8RB35_SACEU.
- succinate + ubiquinone-6 → pmet_r_1021 in the mitochondrion. succinate dehydrogenase (ubiquinone-6) (arm), encoded by (A0A0L8RNK5_SACEU and A0A0L8RGK6_SACEU and A0A0L8RDD6_SACEU and A0A0L8RE24_SACEU) or (A0A0L8RNK5_SACEU and A0A0L8RGK6_SACEU and A0A0L8RFI9_SACEU and A0A0L8RE24_SACEU) or (A0A0L8RNK5_SACEU and A0A0L8RGK6_SACEU and A0A0L8RDD6_SACEU and A0A0L8RE24_SACEU) or (A0A0L8RNK5_SACEU and A0A0L8RGK6_SACEU and A0A0L8RFI9_SACEU and A0A0L8RE24_SACEU) or (A0A0L8REJ8_SACEU and A0A0L8RGK6_SACEU and A0A0L8RDD6_SACEU and A0A0L8RE24_SACEU) or (A0A0L8REJ8_SACEU and A0A0L8RGK6_SACEU and A0A0L8RFI9_SACEU and A0A0L8RE24_SACEU) or (A0A0L8REJ8_SACEU and A0A0L8RGK6_SACEU and A0A0L8RDD6_SACEU and A0A0L8RE24_SACEU) or (A0A0L8REJ8_SACEU and A0A0L8RGK6_SACEU and A0A0L8RFI9_SACEU and A0A0L8RE24_SACEU).
- pmet_r_1021 [mitochondrion] + 1.6633e-06 prot_A0A0L8RDD6 [cytoplasm] + 1.6633e-06 prot_A0A0L8RE24 [cytoplasm] + 1.6633e-06 prot_A0A0L8RGK6 [cytoplasm] + 1.6633e-06 prot_A0A0L8RNK5 [cytoplasm] → fumarate [mitochondrion] + ubiquinol-6 [mitochondrion]. succinate dehydrogenase (ubiquinone-6) (No1), encoded by A0A0L8RNK5_SACEU and A0A0L8RGK6_SACEU and A0A0L8RDD6_SACEU and A0A0L8RE24_SACEU.
- fumarate + H2O → (S)-malate in the mitochondrion. fumarase (EC 4.2.1.2), encoded by A0A0L8R9F5_SACEU.
- (S)-malate → fumarate + H2O in the mitochondrion. fumarase (reversible) (EC 4.2.1.2), encoded by A0A0L8R9F5_SACEU.
- fumarate + ubiquinol-6 → pmet_r_1021_REV in the mitochondrion. succinate dehydrogenase (ubiquinone-6) (reversible) (arm), encoded by (A0A0L8RNK5_SACEU and A0A0L8RGK6_SACEU and A0A0L8RDD6_SACEU and A0A0L8RE24_SACEU) or (A0A0L8RNK5_SACEU and A0A0L8RGK6_SACEU and A0A0L8RFI9_SACEU and A0A0L8RE24_SACEU) or (A0A0L8RNK5_SACEU and A0A0L8RGK6_SACEU and A0A0L8RDD6_SACEU and A0A0L8RE24_SACEU) or (A0A0L8RNK5_SACEU and A0A0L8RGK6_SACEU and A0A0L8RFI9_SACEU and A0A0L8RE24_SACEU) or (A0A0L8REJ8_SACEU and A0A0L8RGK6_SACEU and A0A0L8RDD6_SACEU and A0A0L8RE24_SACEU) or (A0A0L8REJ8_SACEU and A0A0L8RGK6_SACEU and A0A0L8RFI9_SACEU and A0A0L8RE24_SACEU) or (A0A0L8REJ8_SACEU and A0A0L8RGK6_SACEU and A0A0L8RDD6_SACEU and A0A0L8RE24_SACEU) or (A0A0L8REJ8_SACEU and A0A0L8RGK6_SACEU and A0A0L8RFI9_SACEU and A0A0L8RE24_SACEU).